# H2BC11
Organism: Homo sapiens
Evidence: text mining, prediction, high-throughput screens or automatic expansion of pathway diagrams; not curated as such by hand
Identifier: P06899
Protein name: Histone H2B type 1-J

Text-mined or predicted regulation:
1. POU2F1 (POU domain, class 2, transcription factor 1) induces transcription of H2BC11 [ExTRI; PMID 1416992, 16827100, 1887216, 2123291, 2532066, 3677172, 8227066]
2. POU2F2 (POU domain, class 2, transcription factor 2) induces transcription of H2BC11 [ENCODE-proximal, ExTRI; PMID 2123291, 2532066]
3. EZH2 (Histone-lysine N-methyltransferase EZH2) induces transcription of H2BC11 [ExTRI; PMID 24339737]
4. HEY1 (Hairy/enhancer-of-split related with YRPW motif protein 1) induces transcription of H2BC11 [ExTRI; PMID 23637834]
5. PPARA (Peroxisome proliferator-activated receptor alpha) induces transcription of H2BC11 [ExTRI; PMID 19425504]
6. Transcription factors without a cited paper, each regulates transcription of H2BC11: BCL3, BCLAF1, CEBPB, EP300, GATA2, GTF2B, GTF2F1, JUN, KAT2A, MXI1, SIN3A, SIRT6, SMARCA4, SMARCB1, SP1, TAF1, TAF7, TAL1, TBP, TCF12, TRIM28 [ENCODE-proximal]; CTCF, STAT1 [PAZAR, DoRothEA confidence D]; ETS1, FOS [ENCODE-proximal, PAZAR, DoRothEA confidence D]; FOXM1, MYBL2, ZBTB33 [ReMap, DoRothEA confidence D]; IRF3, NFYA, NFYB [ENCODE-proximal, ReMap, DoRothEA confidence D]; TP73 [IntAct, DoRothEA confidence D]